Receptor: CHL1
Organism: Sus scrofa

Ligands in cell-cell communication lists:
1. ALCAM: listed by ConnectomeDB2025; inferred from the human pair; PMID 31300520